Cellular respiration > oxidative phosphorylation > NADH dehydrogenase complex > non-core components > beta subcomplex > NDUFB9 component
Cyanidioschyzon merolae, MapMan bin assignment (Mercator4 X4, Ensembl Plants 39)

Identifier: 2.4.1.4.2.5
Parent bin: Cellular respiration > oxidative phosphorylation > NADH dehydrogenase complex > non-core components > beta subcomplex

Genes assigned to this bin (1):
- CYME_CMM030C (NADH dehydrogenase I beta subcomplex 9)
